Organism: Drosophila virilis. Proteins placed by automatic annotation (unreviewed entries).

Other members. Genes: Dvir\GJ13397 (Dvir_GJ13397, B4LBC3), Dvir\GJ21656 (Dvir_GJ21656, B4LKU2)

Pathway: protein neddylation (protein modification) in Drosophila virilis.
